EMBL GEMs Idiomarina sediminum DSM 21906: Aromatic Compounds Degradation, B Ketoadipate pathway
Organism: Idiomarina sediminum DSM 21906
4 reactions and 1 gene.
The model file names no subsystems; reactions are grouped by the subsystem or pathway that their identifiers have in BiGG, VMH, KEGG or MetaCyc, so a group may be only a fragment of its pathway.

1. 3-oxoadipate enol-lactone hydrolase, EC 3.1.1.24
   H2O + 5-Oxo-4,5-dihydrofuran-2-acetate => H+ + 3-Oxoadipate  (cytosol)
   Genes: WP_051206948.1

2. 3-oxoadipate CoA-transferase, EC 2.8.3.6
   Succinyl-CoA + 3-Oxoadipate => 3-Oxoadipyl-CoA + Succinate  (cytosol)

3. Protocatechuate 3 4 dioxygenase, EC 1.13.11.3
   O2 + 3,4-Dihydroxybenzoate => 2 H+ + Cis,cis-Butadiene-1,2,4-tricarboxylate  (cytosol)

4. MUCCY kt, EC 5.5.1.2
   H+ + Cis,cis-Butadiene-1,2,4-tricarboxylate => 4-Carboxymuconolactone  (cytosol)